Pathway: Base excision repair - Lysobacter gummosus
KEGG pathway lgu03410
Organism: Lysobacter gummosus (Prokaryotes > Bacteria > other Gammaproteobacteria > Lysobacter)
Projected from a reference pathway through KEGG orthologs, so not all of it need apply to this organism.
Class: Genetic Information Processing > Replication and repair

Genes
  nth (LG3211_3278): endonuclease III [K10773; EC 3.2.2.-, 4.2.99.18]
  ung (LG3211_5004): uracil-DNA glycosylase [K03648; EC 3.2.2.27]
  mutY (LG3211_3479): A/G-specific adenine glycosylase [K03575; EC 3.2.2.31]
  mutM (LG3211_5145): formamidopyrimidine-DNA glycosylase [K10563; EC 3.2.2.23, 4.2.99.18]
  LG3211_1607: hhH-GPD superbase excision DNA repair family protein [K01247; EC 3.2.2.21]
  LG3211_1394: alkA N-terminal domain protein [K13529; EC 3.2.2.21]
  LG3211_1221: methyladenine glycosylase family protein [K01246; EC 3.2.2.20]
  xth (LG3211_0448): exodeoxyribonuclease III [K01142; EC 3.1.11.2]
  xth (LG3211_5103): exodeoxyribonuclease III [K01142; EC 3.1.11.2]
  polA (LG3211_5028): DNA polymerase I family protein [K02335; EC 2.7.7.7]
  recJ (LG3211_2319): single-stranded-DNA-specific exonuclease RecJ [K07462; EC 3.1.-.-]
  ligA (LG3211_2751): DNA ligase, NAD-dependent [K01972; EC 6.5.1.2]
